# amino acid metabolism > synthesis > glutamate family > proline > delta 1-pyrroline-5-carboxylate synthetase;amino acid metabolism > synthesis > glutamate family

Organism: Chlamydomonas reinhardtii
Source: MapMan bin assignment (MapMan 3, JGI v5.5)

amino acid metabolism > synthesis > glutamate family > proline > delta 1-pyrroline-5-carboxylate synthetase;amino acid metabolism > synthesis > glutamate family > proline (3):
CHLRE_03g146527v5 CHLRE_17g705850v5 CHLRE_17g705700v5

Parent bin: amino acid metabolism > synthesis > glutamate family > proline > delta 1-pyrroline-5-carboxylate synthetase;amino acid metabolism > synthesis
Child terms with annotated genes: amino acid metabolism > synthesis > glutamate family > proline > delta 1-pyrroline-5-carboxylate synthetase;amino acid metabolism > synthesis > glutamate family > proline (3)
